# Pinene, camphor and geraniol degradation - Pseudomonas germanica
KEGG pathway pgf00907
Organism: Pseudomonas germanica (Prokaryotes > Bacteria > other Gammaproteobacteria > Pseudomonas)
Derived from the reference map by orthology, which does not show that the pathway is active here.
Only part of this genome's gene assignments is listed here.
Class: Metabolism > Metabolism of terpenoids and polyketides

## Reactions
* Geranoyl-CoA => 3-(4-Methylpent-3-en-1-yl)pent-2-enedioyl-CoA. ATP + Geranoyl-CoA + HCO3- <=> ADP + Orthophosphate + 3-(4-Methylpent-3-en-1-yl)pent-2-enedioyl-CoA (R03494, EC 6.4.1.5). Catalysed by geranyl-CoA carboxylase alpha subunit: J0G10_21220; geranyl-CoA carboxylase beta subunit: atuC (J0G10_21205).
* 7-Methyl-3-oxo-6-octenoyl-CoA => 5-Methylhex-4-enoyl-CoA. 7-Methyl-3-oxo-6-octenoyl-CoA + CoA <=> 5-Methylhex-4-enoyl-CoA + Acetyl-CoA (R08091, EC 2.3.1.16). Catalysed by acetyl-CoA acyltransferase: fadA (J0G10_20850).
* (2E)-5-Methylhexa-2,4-dienoyl-CoA => 3-Hydroxy-5-methylhex-4-enoyl-CoA. (2E)-5-Methylhexa-2,4-dienoyl-CoA + H2O <=> 3-Hydroxy-5-methylhex-4-enoyl-CoA (R08093, EC 4.2.1.17). Catalysed by enoyl-CoA hydratase: J0G10_15610; 3-hydroxyacyl-CoA dehydrogenase / enoyl-CoA hydratase / 3-hydroxybutyryl-CoA epimerase: J0G10_10070; 3-hydroxyacyl-CoA dehydrogenase / enoyl-CoA hydratase / 3-hydroxybutyryl-CoA epimerase / enoyl-CoA isomerase: fadB (J0G10_20855).
* 3-Hydroxy-5-methylhex-4-enoyl-CoA => 5-Methyl-3-oxo-4-hexenoyl-CoA. 3-Hydroxy-5-methylhex-4-enoyl-CoA + NAD+ <=> 5-Methyl-3-oxo-4-hexenoyl-CoA + NADH + H+ (R08094, EC 1.1.1.35). Catalysed by 3-hydroxyacyl-CoA dehydrogenase / enoyl-CoA hydratase / 3-hydroxybutyryl-CoA epimerase: J0G10_10070; 3-hydroxyacyl-CoA dehydrogenase / enoyl-CoA hydratase / 3-hydroxybutyryl-CoA epimerase / enoyl-CoA isomerase: fadB.
* 5-Methyl-3-oxo-4-hexenoyl-CoA => 3-Methylcrotonyl-CoA. 5-Methyl-3-oxo-4-hexenoyl-CoA + CoA <=> 3-Methylcrotonyl-CoA + Acetyl-CoA (R08095, EC 2.3.1.16). Catalysed by acetyl-CoA acyltransferase: fadA.
* cis-2-Methyl-5-isopropylhexa-2,5-dienoyl-CoA => 3-Hydroxy-2,6-dimethyl-5-methylene-heptanoyl-CoA. cis-2-Methyl-5-isopropylhexa-2,5-dienoyl-CoA + H2O <=> 3-Hydroxy-2,6-dimethyl-5-methylene-heptanoyl-CoA (R06411, EC 4.2.1.17). Catalysed by enoyl-CoA hydratase: J0G10_15610; 3-hydroxyacyl-CoA dehydrogenase / enoyl-CoA hydratase / 3-hydroxybutyryl-CoA epimerase: J0G10_10070; 3-hydroxyacyl-CoA dehydrogenase / enoyl-CoA hydratase / 3-hydroxybutyryl-CoA epimerase / enoyl-CoA isomerase: fadB.
* trans-2-Methyl-5-isopropylhexa-2,5-dienoyl-CoA => 3-Hydroxy-2,6-dimethyl-5-methylene-heptanoyl-CoA. trans-2-Methyl-5-isopropylhexa-2,5-dienoyl-CoA + H2O <=> 3-Hydroxy-2,6-dimethyl-5-methylene-heptanoyl-CoA (R06412, EC 4.2.1.17). Catalysed by enoyl-CoA hydratase: J0G10_15610; 3-hydroxyacyl-CoA dehydrogenase / enoyl-CoA hydratase / 3-hydroxybutyryl-CoA epimerase: J0G10_10070; 3-hydroxyacyl-CoA dehydrogenase / enoyl-CoA hydratase / 3-hydroxybutyryl-CoA epimerase / enoyl-CoA isomerase: fadB.
* Citronellyl-CoA => Geranoyl-CoA. Citronellyl-CoA + Acceptor <=> Geranoyl-CoA + Reduced acceptor (R08089, EC 1.3.99.-). Catalysed by citronellyl-CoA dehydrogenase: atuD (J0G10_21210).
